# Homologous recombination - Thermanaerovibrio acidaminovorans
KEGG pathway tai03440
Organism: Thermanaerovibrio acidaminovorans (Prokaryotes > Bacteria > Synergistota > Thermanaerovibrio)
Genes are placed on KEGG's reference pathway by orthology. The organism may not use every step.
Class: Genetic Information Processing > Replication and repair

Homologous recombination (HR) is essential for the accurate repair of DNA double-strand breaks (DSBs), potentially lethal lesions. HR takes place in the late S-G2 phase of the cell cycle and involves the generation of a single-stranded region of DNA, followed by strand invasion, formation of a Holliday junction, DNA synthesis using the intact strand as a template, branch migration and resolution. It is investigated that RecA/Rad51 family proteins play a central role. The breast cancer susceptibility protein Brca2 and the RecQ helicase BLM (Bloom syndrome mutated) are tumor suppressors that maintain genome integrity, at least in part, through HR.

Genes:
* Taci_1214: phosphoesterase RecJ domain protein [K07462; EC 3.1.-.-]
* Taci_0651: single-strand binding protein [K03111]
* Taci_0003: DNA replication and repair protein RecF [K03629]
* Taci_1003: recombination protein RecR [K06187]
* Taci_1658: recA protein [K03553]
* Taci_1079: DNA polymerase I [K02335; EC 2.7.7.7]
* Taci_0923: RuvA domain protein [K03550]
* Taci_0922: Holliday junction DNA helicase RuvB [K03551; EC 5.6.2.4]
* Taci_0924: crossover junction endodeoxyribonuclease RuvC [K01159; EC 3.1.21.10]
* Taci_1263: helicase domain protein [K03655; EC 5.6.2.4]
* Taci_0503: helicase, RecD/TraA family [K03581; EC 3.1.11.5]
* Taci_0831: DNA polymerase III, alpha subunit [K02337; EC 2.7.7.7]
* Taci_0002: DNA polymerase III, beta subunit [K02338; EC 2.7.7.7]
* Taci_0830: DNA polymerase III, subunits gamma and tau [K02343; EC 2.7.7.7]
* Taci_0699: DNA polymerase III delta [K02340; EC 2.7.7.7]
* Taci_1018: hypothetical protein [K02341; EC 2.7.7.7]
* Taci_1746: Exonuclease RNase T and DNA polymerase III [K02342; EC 2.7.7.7]
* Taci_0788: Primosomal protein N' (replication factor Y) - superfamily II helicase-like protein [K04066; EC 5.6.2.4]
